Membrane Lipid Metabolism in Paracoccus alcaliphilus DSM 8512
Subsystem of EMBL GEMs Paracoccus alcaliphilus DSM 8512, a genome-scale metabolic model of Paracoccus alcaliphilus DSM 8512. It holds 54 reactions and 31 genes.
The model file names no subsystems; reactions are grouped by the subsystem or pathway that their identifiers have in BiGG, VMH, KEGG or MetaCyc, so a group may be only a fragment of its pathway.

reaction | equation | compartment | EC | gene rule | PMID
Acyl-CoA dehydrogenase (butanoyl-CoA) | Butanoyl-CoA + FAD ⇌ Crotonoyl-CoA + FADH2 | cytosol | 1.3.99.3 | WP_090610352.1 or WP_090610447.1 or WP_090613088.1 or WP_090616383.1 or WP_090616815.1 | -
3-hydroxyacyl-CoA dehydratase (3-hydroxybutanoyl-CoA) | (S)-3-Hydroxybutanoyl-CoA ⇌ Crotonoyl-CoA + H2O | cytosol | 4.2.1.55 | WP_090610354.1 or WP_090611142.1 or WP_090613013.1 or WP_090617101.1 | -
Acyl-CoA dehydrogenase (hexanoyl-CoA) | FAD + Hexanoyl-CoA (n-C6:0CoA) ⇌ FADH2 + Trans-Hex-2-enoyl-CoA | cytosol | 1.3.99.3 | WP_090610352.1 or WP_090610447.1 or WP_090613088.1 or WP_090616383.1 or WP_090616815.1 | -
3-hydroxyacyl-CoA dehydratase (3-hydroxyhexanoyl-CoA) | (S)-3-Hydroxyhexanoyl-CoA ⇌ H2O + Trans-Hex-2-enoyl-CoA | cytosol | 4.2.1.74 | WP_090610354.1 or WP_090611142.1 or WP_090613013.1 or WP_090617101.1 | -
Acyl-CoA dehydrogenase (octanoyl-CoA) | FAD + Octanoyl-CoA (n-C8:0CoA) ⇌ FADH2 + Trans-Oct-2-enoyl-CoA | cytosol | 1.3.99.3 | WP_090610352.1 or WP_090610447.1 or WP_090613088.1 or WP_090616383.1 or WP_090616815.1 | -
3-hydroxyacyl-CoA dehydratase (3-hydroxyoctanoyl-CoA) | (S)-3-Hydroxyoctanoyl-CoA ⇌ H2O + Trans-Oct-2-enoyl-CoA | cytosol | 4.2.1.74 | WP_090610354.1 or WP_090611142.1 or WP_090613013.1 or WP_090617101.1 | -
Acyl-CoA dehydrogenase (dodecanoyl-CoA) | Dodecanoyl-CoA (n-C12:0CoA) + FAD → Trans-Dodec-2-enoyl-CoA + FADH2 | cytosol | 1.3.99.3 | WP_090610352.1 or WP_090610447.1 or WP_090613088.1 or WP_090616383.1 or WP_090616815.1 | -
3-hydroxyacyl-CoA dehydratase (3-hydroxydodecanoyl-CoA) | (S)-3-Hydroxydodecanoyl-CoA ⇌ Trans-Dodec-2-enoyl-CoA + H2O | cytosol | 4.2.1.74 | WP_090610354.1 or WP_090611142.1 or WP_090613013.1 or WP_090617101.1 | -
Acyl-CoA dehydrogenase (tetradecanoyl-CoA) | FAD + Tetradecanoyl-CoA (n-C14:0CoA) ⇌ FADH2 + Trans-Tetradec-2-enoyl-CoA | cytosol | 1.3.99.3 | WP_090610352.1 or WP_090610447.1 or WP_090613088.1 or WP_090616383.1 or WP_090616815.1 | -
3-cis-2-trans-enoyl-CoA isomerase | Tetradecenoyl-CoA (n-C14:1CoA) ⇌ Trans-Tetradec-2-enoyl-CoA | cytosol | 5.3.3.8 | WP_090611142.1 or WP_090617101.1 | -
3-hydroxyacyl-CoA dehydratase (3-hydroxytetradecanoyl-CoA) | (S)-3-Hydroxytetradecanoyl-CoA ⇌ H2O + Trans-Tetradec-2-enoyl-CoA | cytosol | 4.2.1.74 | WP_090610354.1 or WP_090611142.1 or WP_090613013.1 or WP_090617101.1 | -
Acyl-CoA dehydrogenase (octadecanoyl-CoA) | FAD + Stearoyl-CoA (n-C18:0CoA) ⇌ FADH2 + Trans-Octadec-2-enoyl-CoA | cytosol | - | WP_090610352.1 or WP_090610447.1 or WP_090613088.1 or WP_090616383.1 or WP_090616815.1 | -
3-cis-2-trans-enoyl-CoA isomerase | Octadecenoyl-CoA (n-C18:1CoA) ⇌ Trans-Octadec-2-enoyl-CoA | cytosol | 5.3.3.8 | WP_090611142.1 or WP_090617101.1 | -
3-hydroxyacyl-CoA dehydratase (3-hydroxyoctadecanoyl-CoA) | (S)-3-Hydroxyoctadecanoyl-CoA ⇌ H2O + Trans-Octadec-2-enoyl-CoA | cytosol | 4.2.1.134 | WP_090610354.1 or WP_090611142.1 or WP_090617101.1 | -
3-cis-2-trans-enoyl-CoA isomerase | Hexadecenoyl-CoA (n-C16:1CoA) ⇌ Trans-Hexadec-2-enoyl-CoA | cytosol | 5.3.3.8 | WP_090611142.1 or WP_090617101.1 | -
Acyl-CoA dehydrogenase (hexadecanoyl-CoA) | FAD + Palmitoyl-CoA (n-C16:0CoA) ⇌ FADH2 + Trans-Hexadec-2-enoyl-CoA | cytosol | 1.3.99.3 | WP_090610352.1 or WP_090610447.1 or WP_090613088.1 or WP_090616383.1 or WP_090616815.1 | -
3-hydroxyacyl-CoA dehydratase (3-hydroxyhexadecanoyl-CoA) | (S)-3-Hydroxyhexadecanoyl-CoA ⇌ H2O + Trans-Hexadec-2-enoyl-CoA | cytosol | 4.2.1.74 | WP_090610354.1 or WP_090611142.1 or WP_090613013.1 or WP_090617101.1 | -
Acetyl-CoA C-acetyltransferase | 2 Acetyl-CoA ⇌ Acetoacetyl-CoA + CoA | cytosol | 2.3.1.9 | WP_090610353.1 or WP_090610513.1 or WP_090611140.1 or WP_090613855.1 or WP_090614672.1 or WP_090616394.1 | -
3-hydroxyacyl-CoA dehydrogenase (acetoacetyl-CoA) | Acetoacetyl-CoA + H+ + NADH ⇌ (S)-3-Hydroxybutanoyl-CoA + NAD+ | cytosol | 1.1.1.35 | WP_090610354.1 or WP_090610906.1 or WP_090610921.1 | -
3-hydroxyacyl-CoA dehydrogenase (acetoacetyl-CoA) | (S)-3-Hydroxybutanoyl-CoA + NAD+ → Acetoacetyl-CoA + H+ + NADH | cytosol | 1.1.1.35 | WP_090610354.1 | -
3-ketoacyl-CoA thiolase | Acetoacetyl-CoA + CoA → 2 Acetyl-CoA | cytosol | 2.3.1.9 | WP_090610353.1 | -
Acetyl-CoA C-acyltransferase (butanoyl-CoA) (r) | Acetyl-CoA + Butanoyl-CoA ⇌ 3-Oxohexanoyl-CoA + CoA | cytosol | 2.3.1.9 | WP_090610353.1 or WP_090610513.1 or WP_090614672.1 or WP_090616394.1 | -
3-hydroxyacyl-CoA dehydrogenase (3-oxohexanoyl-CoA) | 3-Oxohexanoyl-CoA + H+ + NADH ⇌ (S)-3-Hydroxyhexanoyl-CoA + NAD+ | cytosol | 1.1.1.35 | WP_090610354.1 or WP_090610906.1 or WP_090610921.1 | -
3-hydroxyacyl-CoA dehydrogenase (3-oxohexanoyl-CoA) | (S)-3-Hydroxyhexanoyl-CoA + NAD+ → 3-Oxohexanoyl-CoA + H+ + NADH | cytosol | 1.1.1.35 | WP_090610354.1 | -
Acetyl-CoA C-acyltransferase (hexanoyl-CoA) (r) | Acetyl-CoA + Hexanoyl-CoA (n-C6:0CoA) ⇌ 3-Oxooctanoyl-CoA + CoA | cytosol | 2.3.1.9 | WP_090610353.1 or WP_090610513.1 or WP_090616394.1 | -
3-hydroxyacyl-CoA dehydrogenase (3-oxooctanoyl-CoA) | 3-Oxooctanoyl-CoA + H+ + NADH ⇌ (S)-3-Hydroxyoctanoyl-CoA + NAD+ | cytosol | 1.1.1.35 | WP_090610354.1 or WP_090610906.1 or WP_090610921.1 | -
3-hydroxyacyl-CoA dehydrogenase (3-oxooctanoyl-CoA) | (S)-3-Hydroxyoctanoyl-CoA + NAD+ → 3-Oxooctanoyl-CoA + H+ + NADH | cytosol | 1.1.1.35 | WP_090610354.1 | -
Acetyl-CoA C-acyltransferase (octanoyl-CoA) (r) | Acetyl-CoA + Octanoyl-CoA (n-C8:0CoA) ⇌ 3-Oxodecanoyl-CoA + CoA | cytosol | 2.3.1.9 | WP_090610353.1 or WP_090610513.1 or WP_090616394.1 | -
3-hydroxyacyl-CoA dehydrogenase (3-oxodecanoyl-CoA) | 3-Oxodecanoyl-CoA + H+ + NADH ⇌ (S)-3-Hydroxydecanoyl-CoA + NAD+ | cytosol | 1.1.1.35 | WP_090610354.1 or WP_090610906.1 or WP_090610921.1 | -
3-hydroxyacyl-CoA dehydratase (3-hydroxydecanoyl-CoA) | (S)-3-Hydroxydecanoyl-CoA ⇌ Trans-Dec-2-enoyl-CoA + H2O | cytosol | 4.2.1.74 | WP_090610354.1 or WP_090611142.1 or WP_090613013.1 or WP_090617101.1 | -
Acyl-CoA dehydrogenase (decanoyl-CoA) | Decanoyl-CoA (n-C10:0CoA) + FAD ⇌ Trans-Dec-2-enoyl-CoA + FADH2 | cytosol | 1.3.99.3 | WP_090610352.1 or WP_090610447.1 or WP_090613088.1 or WP_090616383.1 or WP_090616815.1 | -
3-hydroxyacyl-CoA dehydrogenase (3-oxodecanoyl-CoA) | (S)-3-Hydroxydecanoyl-CoA + NAD+ → 3-Oxodecanoyl-CoA + H+ + NADH | cytosol | 1.1.1.35 | WP_090610354.1 | -
Acetyl-CoA C-acyltransferase (dodecanoyl-CoA) (r) | Acetyl-CoA + Dodecanoyl-CoA (n-C12:0CoA) ⇌ 3-Oxotetradecanoyl-CoA + CoA | cytosol | 2.3.1.9 | WP_090610353.1 or WP_090610513.1 or WP_090616394.1 | -
3-hydroxyacyl-CoA dehydrogenase (3-oxotetradecanoyl-CoA) | 3-Oxotetradecanoyl-CoA + H+ + NADH ⇌ (S)-3-Hydroxytetradecanoyl-CoA + NAD+ | cytosol | 1.1.1.35 | WP_090610354.1 or WP_090610906.1 or WP_090610921.1 | -
3-hydroxyacyl-CoA dehydrogenase (3-oxotetradecanoyl-CoA) | (S)-3-Hydroxytetradecanoyl-CoA + NAD+ → 3-Oxotetradecanoyl-CoA + H+ + NADH | cytosol | 1.1.1.35 | WP_090610354.1 | -
Acetyl-CoA C-acyltransferase (tetradecanoyl-CoA) (r) | Acetyl-CoA + Tetradecanoyl-CoA (n-C14:0CoA) ⇌ 3-Oxohexadecanoyl-CoA + CoA | cytosol | 2.3.1.9 | WP_090610353.1 or WP_090610513.1 or WP_090616394.1 | -
3-hydroxyacyl-CoA dehydrogenase (3-oxohexadecanoyl-CoA) | 3-Oxohexadecanoyl-CoA + H+ + NADH ⇌ (S)-3-Hydroxyhexadecanoyl-CoA + NAD+ | cytosol | 1.1.1.35 | WP_090610354.1 or WP_090610906.1 or WP_090610921.1 | -
3-hydroxyacyl-CoA dehydrogenase (3-oxohexadecanoyl-CoA) | (S)-3-Hydroxyhexadecanoyl-CoA + NAD+ → 3-Oxohexadecanoyl-CoA + H+ + NADH | cytosol | 1.1.1.35 | WP_090610354.1 | -
Acetyl-CoA acyltransferase (hexadecanoyl-CoA), (r) | 3-Oxooctadecanoyl-CoA + CoA ⇌ Acetyl-CoA + Palmitoyl-CoA (n-C16:0CoA) | cytosol | - | WP_090610353.1 or WP_090616394.1 | -
Acetyl-CoA carboxylase | Acetyl-CoA + ATP + Bicarbonate → ADP + H+ + Malonyl-CoA + Phosphate | cytosol | 6.4.1.2 | WP_090610052.1 and WP_090610215.1 and WP_090610617.1 and WP_090611512.1 | -
Malonyl-CoA-ACP transacylase | Acyl carrier protein + Malonyl-CoA ⇌ CoA + Malonyl-[acyl-carrier protein] | cytosol | 2.3.1.86 | WP_090614725.1 or (WP_090614725.1 and WP_090614731.1) | -
Fatty acid biosynthesis (n-C12:0) | Acetoacetyl-ACP + 14 H+ + 4 Malonyl-[acyl-carrier protein] + 10 NADPH → 4 Acyl carrier protein + 4 CO2 + Dodecanoyl-ACP (n-C12:0ACP) + 5 H2O + 10 NADP+ | cytosol | - | WP_090611008.1 and WP_090614522.1 and WP_090614728.1 and WP_090616224.1 | -
Acetyl-CoA ACP transacylase | Acyl carrier protein + Acetyl-CoA ⇌ Acetyl-ACP + CoA | cytosol | 2.3.1.86 | WP_090611008.1 or WP_090613341.1 or WP_090615302.1 or WP_090616228.1 or (WP_090613341.1 and WP_090614731.1) | -
Beta-ketoacyl-ACP synthase | Acetyl-ACP + H+ + Malonyl-[acyl-carrier protein] → Acyl carrier protein + Acetoacetyl-ACP + CO2 | cytosol | 2.3.1.86 | WP_084639837.1 or WP_090611008.1 or WP_090613341.1 or WP_090615302.1 or WP_090616228.1 | -
Fatty acid biosynthesis (n-C14:0) | Acetoacetyl-ACP + 17 H+ + 5 Malonyl-[acyl-carrier protein] + 12 NADPH → 5 Acyl carrier protein + 5 CO2 + 6 H2O + Myristoyl-ACP (n-C14:0ACP) + 12 NADP+ | cytosol | - | WP_090611008.1 and WP_090614522.1 and WP_090614728.1 and WP_090616224.1 | -
Fatty acid biosynthesis (n-C16:0) | Acetoacetyl-ACP + 20 H+ + 6 Malonyl-[acyl-carrier protein] + 14 NADPH → 6 Acyl carrier protein + 6 CO2 + 7 H2O + 14 NADP+ + Palmitoyl-ACP (n-C16:0ACP) | cytosol | - | WP_090611008.1 and WP_090614522.1 and WP_090614728.1 and WP_090616224.1 | -
3-hydroxy-myristoyl-ACP synthesis | Dodecanoyl-ACP (n-C12:0ACP) + 2 H+ + Malonyl-[acyl-carrier protein] + NADPH → (R)-3-Hydroxytetradecanoyl-[acyl-carrier protein] + Acyl carrier protein + CO2 + NADP+ | cytosol | - | WP_090611008.1 and WP_090614728.1 | -
Beta-ketoacyl-ACP synthase (2) | Acetyl-CoA + H+ + Malonyl-[acyl-carrier protein] → Acetoacetyl-ACP + CO2 + CoA | cytosol | 2.3.1.180 | WP_090611008.1 or WP_090613341.1 or WP_090615302.1 | -
Malonyl-ACP decarboxylase | H+ + Malonyl-[acyl-carrier protein] → Acetyl-ACP + CO2 | cytosol | 4.1.1.87 | WP_084639837.1 or WP_090611008.1 or WP_090613341.1 or WP_090615302.1 or WP_090616228.1 | -
Acetyl-CoA C-acyltransferase (decanoyl-CoA) (r) | 3-Oxododecanoyl-CoA + CoA → Acetyl-CoA + Decanoyl-CoA (n-C10:0CoA) | cytosol | 2.3.1.9 | WP_090610353.1 or WP_090610513.1 or WP_090616394.1 | -
3-hydroxyacyl-CoA dehydrogenase (3-oxododecanoyl-CoA) | 3-Oxododecanoyl-CoA + H+ + NADH ⇌ (S)-3-Hydroxydodecanoyl-CoA + NAD+ | cytosol | 1.1.1.35 | WP_090610354.1 or WP_090610906.1 or WP_090610921.1 | -
3-hydroxyacyl-CoA dehydrogenase (3-oxododecanoyl-CoA) | (S)-3-Hydroxydodecanoyl-CoA + NAD+ → 3-Oxododecanoyl-CoA + H+ + NADH | cytosol | 1.1.1.35 | WP_090610354.1 | -
3-hydroxyacyl-CoA dehydrogenase (3-oxooctadecanoyl-CoA), peroxisomal | 3-Oxooctadecanoyl-CoA + H+ + NADH ⇌ (S)-3-Hydroxyoctadecanoyl-CoA + NAD+ | cytosol | 1.1.1.35 | WP_090610354.1 or WP_090610906.1 or WP_090610921.1 | -
3-hydroxyacyl-CoA dehydrogenase (3-oxooctadecanoyl-CoA) | (S)-3-Hydroxyoctadecanoyl-CoA + NAD+ → 3-Oxooctadecanoyl-CoA + H+ + NADH | cytosol | 1.1.1.35 | WP_090610354.1 | -